Teichoic acid biosynthesis - Desulfovibrio mangrovi
KEGG pathway psyf00552
Organism: Desulfovibrio mangrovi (Prokaryotes > Bacteria > Thermodesulfobacteriota > Desulfovibrio)
Genes are placed on KEGG's reference pathway by orthology. The organism may not use every step.
Only part of this genome's gene assignments is listed here.
Class: Metabolism > Glycan biosynthesis and metabolism

Teichoic acids (TAs) are a class of cell surface glycopolymers found in the cell wall of Gram-positive bacteria. They are anionic polymers consisting of glycerol phosphate (GroP) or ribitol phosphate (RboP) repeat units linked by phosphodiester bonds. There are two types of teichoic acids: wall teichoic acid (WTA), which is attached to peptidoglycan by a disaccharide linkage unit, and lipoteichoic acid (LTA), which is attached to the plasma membrane by the Glc-DAG anchor. The repat units of both WTA and LTA may further be modified by glycosyl residues and/or D-alanine esters, generating structural variations.

Reactions:
di-trans,poly-cis-Undecaprenyl diphosphate => di-trans,poly-cis-Undecaprenyl phosphate. di-trans,poly-cis-Undecaprenyl diphosphate + H2O <=> di-trans,poly-cis-Undecaprenyl phosphate + Orthophosphate (R05627, EC 3.6.1.27). Catalysed by undecaprenyl-diphosphatase: N1030_05310.
